CDP-diacylglycerol biosynthesis in Caligus clemensi

Class: Phospholipid metabolism. Proteins placed by automatic annotation (unreviewed entries).

Sub-pathway: CDP-diacylglycerol from sn-glycerol 3-phosphate
Step 3 of 3: phosphatidate cytidylyltransferase (EC 2.7.7.41). Genes: MMP37 (C1C198), CDSA (C1C2S5)
  a 1,2-diacyl-sn-glycero-3-phosphate + CTP + H(+) = a CDP-1,2-diacyl-sn-glycerol + diphosphate [RHEA:16229]
